Protein biosynthesis > organelle machinery > mitochondrial ribosome
Capsicum annuum, MapMan bin assignment (PLAZA 5.0)

Identifier: 17.7.1
Parent bin: Protein biosynthesis > organelle machinery
Child terms with annotated genes: Protein biosynthesis > organelle machinery > mitochondrial ribosome > large ribosomal subunit proteome (41); Protein biosynthesis > organelle machinery > mitochondrial ribosome > small ribosomal subunit proteome (17); Protein biosynthesis > organelle machinery > mitochondrial ribosome > mitochondrial ribosome-associated proteins (3)

Protein biosynthesis > organelle machinery > mitochondrial ribosome > large ribosomal subunit proteome (41):
- CAN.G1.25
- CAN.G1075.42
- CAN.G1164.33
- CAN.G1194.11
- CAN.G1237.44
- CAN.G1333.9
- CAN.G134.20
- CAN.G1394.35
- CAN.G1427.9
- CAN.G1439.9
- CAN.G149.31
- CAN.G1492.7
- CAN.G1542.4
- CAN.G1572.11
- CAN.G1681.15
- CAN.G1716.5
- CAN.G177.17
- CAN.G186.30
- CAN.G206.220
- CAN.G2141.7
- CAN.G222.27
- CAN.G267.15
- CAN.G309.92
- CAN.G358.76
- CAN.G358.77
- CAN.G358.94
- CAN.G366.9
- CAN.G397.75
- CAN.G407.30
- CAN.G439.33
- CAN.G502.14
- CAN.G537.1
- CAN.G539.3
- CAN.G678.14
- CAN.G760.13
- CAN.G761.1
- CAN.G78.20
- CAN.G79.42
- CAN.G797.5
- CAN.G886.9
- CAN.G930.3

Protein biosynthesis > organelle machinery > mitochondrial ribosome > small ribosomal subunit proteome (17):
CAN.G980.8, CAN.G1249.13, CAN.G110.13, CAN.G889.5, CAN.G473.92, CAN.G1491.4, CAN.G1505.19, CAN.G309.5, CAN.G1109.3, CAN.G85.23, CAN.G65.182, CAN.G2446.1, CAN.G691.8, CAN.G900.13, CAN.G371.64, CAN.G1465.11, CAN.G324.3

Protein biosynthesis > organelle machinery > mitochondrial ribosome > mitochondrial ribosome-associated proteins (3):
CAN.G105.16 CAN.G128.6 CAN.G1228.5
